A KEGG organism pathway
Organism: Camelus ferus (Wild Bactrian camel) (Eukaryotes > Animals > Mammals > Artiodactyla)
Genes are placed on KEGG's reference pathway by orthology. The organism may not use every step.

## Interactions and regulation (reference wiring, genes placed by orthology)
- Key: -> activation, -| inhibition, => induced expression, =| repressed expression, --- binding, -+- dissociation, ..> indirect effect, -/- lost interaction, ... state change.
- Dopamine -> DRD2; DRD1; DRD5; DRD3/DRD4
- DRD2 -| TH (indirect effect)
- DRD5 -> GNAQ; GNAL/102509921 [GNAS]/102513869 [GNAS]
- GNAL/102509921 [GNAS]/102513869 [GNAS] -> ADCY5
- ADCY5 -> 3',5'-Cyclic AMP
- 3',5'-Cyclic AMP -> PRKACB/PRKACA
- PRKACB/PRKACA -> CREB1 group (CREB1, ATF2, ATF4, CREB3L2, CREB3, CREB3L3, CREB3L4, CREB3L1, CREB5, ATF6B); PPP1R1B; CACNA1C/CACNA1D; GRIN2A/GRIN2B; GRIA1 group (GRIA1, GRIA2, GRIA3, GRIA4) (phosphorylation)
- PRKACB/PRKACA -> MAPK14 group (MAPK14, MAPK13, MAPK12, MAPK11, MAPK8, MAPK10, MAPK9) (indirect effect)
- PRKACB/PRKACA -| 102511300 [SCN1A] (phosphorylation)
- MAPK14 group -> FOS
- PPP1R1B -| PPP1CA/PPP1CB/PPP1CC
- PPP1CA/PPP1CB/PPP1CC -| CACNA1C/CACNA1D; GRIN2A/GRIN2B; GRIA1 group (dephosphorylation)
- GNAQ -> PLCB3 group (PLCB3, PLCB2, PLCB4, PLCB1)
- PLCB3 group -> D-myo-Inositol 1,4,5-trisphosphate; Diacylglycerol
- D-myo-Inositol 1,4,5-trisphosphate -> ITPR1/ITPR2/ITPR3
- Diacylglycerol -> PRKCA/PRKCB/PRKCG
- PRKCA/PRKCB/PRKCG -> FOS
- DRD1 -> GNAQ; GNAL/102509921 [GNAS]/102513869 [GNAS]
- DRD1 --- CALY
- DRD2 -> SLC6A3
- DRD2 -> GNAI3 group (GNAI3, GNAI1, GNAI2, GNAO1, GNB1, GNB2, GNB3, GNB4, GNB5, GNG2, GNG3, GNG4, GNG5, GNG7, GNG8, GNG10, GNG11, GNG14, GNG12, GNG13, GNGT1, GNGT2, 116660433 [GNG4]); the complex of ARRB1/ARRB2 + PPP2CB group (PPP2CB, PPP2CA, PPP2R1B, PPP2R1A, PPP2R2C, PPP2R2A, PPP2R2B, PPP2R3A, PPP2R3C, PPP2R3B, PPP2R5D, PPP2R5C, PPP2R5B, PPP2R5A, PPP2R5E)
- GNAI3 group -> KCNJ3 group (KCNJ3, KCNJ6, KCNJ9, KCNJ5); PLCB3 group
- GNAI3 group -| CACNA1A/CACNA1B; 102511300 [SCN1A]; ADCY5
- DRD3/DRD4 -> GNAI3 group
- Calcium cation -> CALML6 group (CALML6, CALM2, CALM1, CALM3, CALML4, 102518712 [CALM]); PRKCA/PRKCB/PRKCG; CREB1 group
- CALML6 group -> PPP3CA/PPP3CB/PPP3CC; CAMK2B group (CAMK2B, CAMK2A, CAMK2D, CAMK2G)
- PPP3CA/PPP3CB/PPP3CC -| PPP1R1B; CACNA1C/CACNA1D (dephosphorylation)
- PPP2CB group -| AKT2 group (AKT2, AKT3, AKT1, 102519101 [AKT]) (dephosphorylation)
- AKT2 group -| GSK3A/GSK3B (phosphorylation)
- GSK3A/GSK3B -| GRIN2A/GRIN2B; the complex of KIF5B/KIF5A/KIF5C + GRIA1 group (indirect effect)
- GSK3A/GSK3B -> the complex of CLOCK + BMAL1 (indirect effect)

## Genes
- MAOB (102520250): amine oxidase [flavin-containing] B [K00274; EC 1.4.3.4]
- 102520659: amine oxidase [flavin-containing] A [K00274; EC 1.4.3.4]
- TH (102508286): tyrosine 3-monooxygenase [K00501; EC 1.14.16.2]
- COMT (102522928): catechol O-methyltransferase [K00545; EC 2.1.1.6]
- 106729226: transmembrane O-methyltransferase [K00545; EC 2.1.1.6]
- DDC (102513068): aromatic-L-amino-acid decarboxylase isoform X1 [K01593; EC 4.1.1.28, 4.1.1.105]
- CALML6 (102509134): LOW QUALITY PROTEIN: calmodulin-like protein 6 [K02183]
- CALM2 (102512134): calmodulin-2 [K02183]
- CALM1 (102512690): calmodulin-1 [K02183]
- CALM3 (102516816): calmodulin-3 [K02183]
- CALML4 (102517946): calmodulin-like protein 4 isoform X1 [K02183]
- 102518712: calmodulin [K02183]
- CLOCK (102520407): circadian locomoter output cycles protein kaput isoform X1 [K02223; EC 2.3.1.48]
- BMAL1 (102523875): aryl hydrocarbon receptor nuclear translocator-like protein 1 [K02296]
- PRKCA (102507832): protein kinase C alpha type isoform X1 [K02677; EC 2.7.11.13]
- GSK3B (102504696): glycogen synthase kinase-3 beta isoform X1 [K03083; EC 2.7.11.26]
- PPP2R1B (102505057): serine/threonine-protein phosphatase 2A 65 kDa regulatory subunit A beta isoform isoform X1 [K03456]
- PPP2R1A (102509649): serine/threonine-protein phosphatase 2A 65 kDa regulatory subunit A alpha isoform [K03456]
- DRD1 (102507959): D(1A) dopamine receptor [K04144]
- DRD2 (102508088): D(2) dopamine receptor isoform X1 [K04145]
- DRD3 (102519907): D(3) dopamine receptor [K04146]
- DRD4 (102505709): D(4) dopamine receptor [K04147]
- CACNA1A (102516820): voltage-dependent P/Q-type calcium channel subunit alpha-1A [K04344]
- PRKACB (102506255): cAMP-dependent protein kinase catalytic subunit beta isoform X1 [K04345; EC 2.7.11.11]
- PRKACA (102508985): cAMP-dependent protein kinase catalytic subunit alpha [K04345; EC 2.7.11.11]
- GNG14 (106729205): putative guanine nucleotide-binding protein G(I)/G(S)/G(O) subunit gamma-14 isoform X3 [K04347]
- GNG12 (106730424): guanine nucleotide-binding protein G(I)/G(S)/G(O) subunit gamma-12 [K04347]
- PPP3CA (102505131): serine/threonine-protein phosphatase 2B catalytic subunit alpha isoform isoform X1 [K04348; EC 3.1.3.16]
- PPP3CB (102513924): serine/threonine-protein phosphatase 2B catalytic subunit beta isoform isoform X1 [K04348; EC 3.1.3.16]
- PPP3CC (102515660): serine/threonine-protein phosphatase 2B catalytic subunit gamma isoform isoform X1 [K04348; EC 3.1.3.16]
- PPP2R2C (102509034): protein phosphatase 2, regulatory subunit B, gamma isoform X1 [K04354]
- PPP2R2A (102514622): serine/threonine-protein phosphatase 2A 55 kDa regulatory subunit B alpha isoform isoform X3 [K04354]
- PPP2R2B (102517457): serine/threonine-protein phosphatase 2A 55 kDa regulatory subunit B beta isoform isoform X3 [K04354]
- ATF4 (102508076): cyclic AMP-dependent transcription factor ATF-4 [K04374]
- FOS (102519397): proto-oncogene c-Fos [K04379]
- PPP2CB (102509650): serine/threonine-protein phosphatase 2A catalytic subunit beta isoform [K04382; EC 3.1.3.16]
- PPP2CA (106728419): serine/threonine-protein phosphatase 2A catalytic subunit alpha isoform [K04382; EC 3.1.3.16]
- ARRB1 (102507805): beta-arrestin-1 isoform X1 [K04439]
- ARRB2 (102523739): beta-arrestin-2 [K04439]
- MAPK8 (102503577): mitogen-activated protein kinase 8 isoform X1 [K04440; EC 2.7.11.24]
- MAPK10 (102509448): mitogen-activated protein kinase 10 isoform X1 [K04440; EC 2.7.11.24]
- MAPK9 (102518561): mitogen-activated protein kinase 9 isoform X1 [K04440; EC 2.7.11.24]
- MAPK14 (102511078): mitogen-activated protein kinase 14 isoform X1 [K04441; EC 2.7.11.24]
- MAPK13 (102511298): mitogen-activated protein kinase 13 isoform X1 [K04441; EC 2.7.11.24]
- MAPK12 (102516847): mitogen-activated protein kinase 12 isoform X1 [K04441; EC 2.7.11.24]
- MAPK11 (102519781): mitogen-activated protein kinase 11 [K04441; EC 2.7.11.24]
- ATF2 (102512476): cyclic AMP-dependent transcription factor ATF-2 [K04450]
- AKT2 (102503460): RAC-beta serine/threonine-protein kinase isoform X1 [K04456; EC 2.7.11.1]
- AKT3 (102515350): RAC-gamma serine/threonine-protein kinase isoform X1 [K04456; EC 2.7.11.1]
- 102519101: RAC-gamma serine\/threonine-protein kinase-like [K04456; EC 2.7.11.1]
- AKT1 (106729149): LOW QUALITY PROTEIN: RAC-alpha serine/threonine-protein kinase [K04456; EC 2.7.11.1]
- CAMK2B (102506589): calcium/calmodulin-dependent protein kinase type II subunit beta isoform X1 [K04515; EC 2.7.11.17]
- CAMK2A (102512557): calcium/calmodulin-dependent protein kinase type II subunit alpha isoform X1 [K04515; EC 2.7.11.17]
- CAMK2D (102521522): calcium/calmodulin-dependent protein kinase type II subunit delta isoform X1 [K04515; EC 2.7.11.17]
- CAMK2G (102522167): calcium/calmodulin-dependent protein kinase type II subunit gamma isoform X1 [K04515; EC 2.7.11.17]
- GNAO1 (102503533): guanine nucleotide-binding protein G(o) subunit alpha [K04534]
- GNB1 (102508170): guanine nucleotide-binding protein G(I)/G(S)/G(T) subunit beta-1 [K04536]
- GNB2 (102508739): guanine nucleotide-binding protein G(I)/G(S)/G(T) subunit beta-2 [K04537]
- GNB4 (102522482): guanine nucleotide-binding protein subunit beta-4 [K04538]
- GNB5 (102519051): guanine nucleotide-binding protein subunit beta-5 [K04539]
- GNG3 (102520601): guanine nucleotide-binding protein G(I)/G(S)/G(O) subunit gamma-3 [K04540]
- 116660433: guanine nucleotide-binding protein G(I)/G(S)/G(O) subunit gamma-4-like [K04541]
- GNG4 (116667292): guanine nucleotide-binding protein G(I)/G(S)/G(O) subunit gamma-4 [K04541]
- GNG5 (102504441): guanine nucleotide-binding protein G(I)/G(S)/G(O) subunit gamma-5 [K04542]
- GNG7 (116659069): guanine nucleotide-binding protein G(I)/G(S)/G(O) subunit gamma-7 [K04543]
- GNG8 (106728499): guanine nucleotide-binding protein G(I)/G(S)/G(O) subunit gamma-8 isoform X1 [K04544]
- GNG10 (116663227): guanine nucleotide-binding protein G(I)/G(S)/G(O) subunit gamma-10 [K04545]
- GNG11 (116664980): guanine nucleotide-binding protein G(I)/G(S)/G(O) subunit gamma-11 [K04546]
- GNG13 (102506248): guanine nucleotide-binding protein G(I)/G(S)/G(O) subunit gamma-13 [K04547]
- GNGT1 (116665109): guanine nucleotide-binding protein G(T) subunit gamma-T1 [K04548]
- GNGT2 (106730907): guanine nucleotide-binding protein G(I)/G(S)/G(O) subunit gamma-T2 isoform X1 [K04549]
- GNAI3 (102504487): guanine nucleotide-binding protein G(i) subunit alpha [K04630]
- GNAI1 (102518290): guanine nucleotide-binding protein G(i) subunit alpha-1 isoform X1 [K04630]
- GNAI2 (102522331): guanine nucleotide-binding protein G(i) subunit alpha-2 [K04630]
- 102509921: neuroendocrine secretory protein 55 [K04632]
- 102513869: guanine nucleotide-binding protein G(s) subunit alpha isoform X1 [K04632]
- GNAL (102508705): guanine nucleotide-binding protein G(olf) subunit alpha [K04633]
- GNAQ (102508547): guanine nucleotide-binding protein G(q) subunit alpha isoform X1 [K04634]
- 102511300: voltage-gated sodium channel type I alpha [K04833]
- CACNA1B (102521766): voltage-dependent N-type calcium channel subunit alpha-1B isoform X1 [K04849]
- CACNA1C (102524149): LOW QUALITY PROTEIN: voltage-dependent L-type calcium channel subunit alpha-1C [K04850]
- CACNA1D (102504854): voltage-dependent L-type calcium channel subunit alpha-1D isoform X1 [K04851]
- ITPR1 (102521814): inositol 1,4,5-trisphosphate receptor type 1 isoform X1 [K04958]
- ITPR2 (102517295): inositol 1,4,5-trisphosphate receptor type 2 [K04959]
- ITPR3 (102524078): inositol 1,4,5-trisphosphate receptor type 3 isoform X1 [K04960]
- KCNJ3 (102520891): G protein-activated inward rectifier potassium channel 1 isoform X1 [K04997]
- KCNJ5 (102521489): G protein-activated inward rectifier potassium channel 4 [K04999]
- KCNJ6 (102504753): G protein-activated inward rectifier potassium channel 2 [K05000]
- KCNJ9 (106728853): G protein-activated inward rectifier potassium channel 3 isoform X1 [K05002]
- SLC6A3 (102510470): sodium-dependent dopamine transporter [K05036]
- GRIA1 (102513727): glutamate receptor 1 isoform X1 [K05197]
- GRIA2 (102509459): LOW QUALITY PROTEIN: glutamate receptor 2 [K05198]
- GRIA3 (102508750): glutamate receptor 3 isoform X1 [K05199]
- GRIA4 (102513507): glutamate receptor 4 isoform X2 [K05200]
- GRIN2A (102503788): glutamate receptor ionotropic, NMDA 2A [K05209]
- GRIN2B (102517500): glutamate receptor ionotropic, NMDA 2B [K05210]
- DRD5 (102507551): D(1B) dopamine receptor [K05840]
- PLCB3 (102505338): 1-phosphatidylinositol 4,5-bisphosphate phosphodiesterase beta-3 isoform X1 [K05858; EC 3.1.4.11]
- PLCB2 (102509058): 1-phosphatidylinositol 4,5-bisphosphate phosphodiesterase beta-2 isoform X3 [K05858; EC 3.1.4.11]
- PLCB4 (102513431): 1-phosphatidylinositol 4,5-bisphosphate phosphodiesterase beta-4 isoform X1 [K05858; EC 3.1.4.11]
- PLCB1 (102513996): 1-phosphatidylinositol 4,5-bisphosphate phosphodiesterase beta-1 isoform X1 [K05858; EC 3.1.4.11]
- CREB1 (102508765): cyclic AMP-responsive element-binding protein 1 isoform X1 [K05870]
- PPP1CA (102505354): serine/threonine-protein phosphatase PP1-alpha catalytic subunit [K06269; EC 3.1.3.16]
- PPP1CB (102520782): serine/threonine-protein phosphatase PP1-beta catalytic subunit [K06269; EC 3.1.3.16]
- PPP1CC (102522874): serine/threonine-protein phosphatase PP1-gamma catalytic subunit isoform X1 [K06269; EC 3.1.3.16]
- GNB3 (102509553): guanine nucleotide-binding protein G(I)/G(S)/G(T) subunit beta-3 [K07825]
- GNG2 (106730449): guanine nucleotide-binding protein G(I)/G(S)/G(O) subunit gamma-2 [K07826]
- ADCY5 (102503785): adenylate cyclase type 5 isoform X1 [K08045; EC 4.6.1.1]
- SLC18A1 (102523059): chromaffin granule amine transporter [K08155]
- SLC18A2 (102523925): synaptic vesicular amine transporter [K08155]
- GSK3A (102506445): glycogen synthase kinase-3 alpha isoform X1 [K08822; EC 2.7.11.26]
- CREB5 (102514154): cyclic AMP-responsive element-binding protein 5 isoform X2 [K09047]
- CREB3L2 (102510171): cyclic AMP-responsive element-binding protein 3-like protein 2 [K09048]
- CREB3 (102510394): LOW QUALITY PROTEIN: cyclic AMP-responsive element-binding protein 3 [K09048]
- CREB3L3 (102511454): cyclic AMP-responsive element-binding protein 3-like protein 3 isoform X1 [K09048]
- CREB3L4 (102516586): cyclic AMP-responsive element-binding protein 3-like protein 4 isoform X2 [K09048]
- CREB3L1 (102516625): cyclic AMP-responsive element-binding protein 3-like protein 1 [K09048]
- ATF6B (102521467): cyclic AMP-dependent transcription factor ATF-6 beta [K09049]
- KIF5B (102517013): kinesin-1 heavy chain isoform X1 [K10396; EC 5.6.1.3]
- KIF5A (102518661): kinesin heavy chain isoform X3 [K10396; EC 5.6.1.3]
- KIF5C (102519328): kinesin heavy chain [K10396; EC 5.6.1.3]
- PPP2R3A (102512199): serine/threonine-protein phosphatase 2A regulatory subunit B'' subunit alpha isoform X3 [K11583]
- PPP2R3C (102517301): serine/threonine-protein phosphatase 2A regulatory subunit B'' subunit gamma isoform X1 [K11583]
- PPP2R3B (106728810): serine/threonine-protein phosphatase 2A regulatory subunit B'' subunit beta isoform X1 [K11583]
- PPP2R5D (102507729): serine/threonine-protein phosphatase 2A 56 kDa regulatory subunit delta isoform [K11584]
- PPP2R5C (102516402): serine/threonine-protein phosphatase 2A 56 kDa regulatory subunit gamma isoform isoform X3 [K11584]
- PPP2R5B (102520814): serine/threonine-protein phosphatase 2A 56 kDa regulatory subunit beta isoform isoform X1 [K11584]
- PPP2R5A (102520889): serine/threonine-protein phosphatase 2A 56 kDa regulatory subunit alpha isoform [K11584]
- PPP2R5E (102521749): serine/threonine-protein phosphatase 2A 56 kDa regulatory subunit epsilon isoform isoform X1 [K11584]
- CALY (102512506): neuron-specific vesicular protein calcyon [K15493]
- PPP1R1B (102521119): protein phosphatase 1 regulatory subunit 1B [K15494]
- PRKCB (102511859): protein kinase C beta type isoform X1 [K19662; EC 2.7.11.13]
- PRKCG (102513516): protein kinase C gamma type [K19663; EC 2.7.11.13]

The pathway described above: Dopaminergic synapse - Camelus ferus (Wild Bactrian camel)
KEGG pathway cfr04728
Class: Organismal Systems > Nervous system
